A KEGG organism pathway
Organism: Nitrospina watsonii (Prokaryotes > Bacteria > Nitrospinota > Nitrospina)
Derived from the reference map by orthology, which does not show that the pathway is active here.

Reactions:
(5S,6S)-6-Amino-5-hydroxycyclohexa-1,3-diene-1-carboxylate <=> (1R,6S)-6-Amino-5-oxocyclohex-2-ene-1-carboxylate (R09707, EC 5.3.3.17). Catalysed by trans-2,3-dihydro-3-hydroxyanthranilate isomerase: NSPWAT_1476.
Chorismate => Anthranilate. Chorismate + L-Glutamine <=> Anthranilate + Pyruvate + L-Glutamate (R00986, EC 4.1.3.27). Catalysed by anthranilate synthase component I: trpE (NSPWAT_1323); anthranilate synthase component II: pabA (NSPWAT_1324).

This pathway is Phenazine biosynthesis - Nitrospina watsonii.
KEGG pathway nwt00405
Class: Metabolism > Biosynthesis of other secondary metabolites
